Organism: Zostera marina
Source: MapMan bin assignment (PLAZA 5.0)

Genes assigned to this bin (4):
Zosma02g23050, Zosma01g09400, Zosma01g10050, Zosma03g13370

MapMan bin: Redox homeostasis > controlled reactive oxygen generation > NADPH-oxidase (Rboh)
Identifier: 10.1.1
Parent bin: Redox homeostasis > controlled reactive oxygen generation
